Chromatin organisation > post-translational histone modification > histone deacetylation > HD1 histone deacetylase family > class-I histone deacetylase activities > SNL-HDA19 histone deacetylase complex > associated component HDC1/Rxt3
Capsicum annuum, MapMan bin assignment (PLAZA 5.0)

Identifier: 12.3.2.1.1.2.5
Parent bin: Chromatin organisation > post-translational histone modification > histone deacetylation > HD1 histone deacetylase family > class-I histone deacetylase activities > SNL-HDA19 histone deacetylase complex

Genes assigned to this bin (1):
- CAN.G1156.25
